Lipopolysaccharide biosynthesis in unclassified Ruminiclostridium (metagenomic species pangenome msp_0252)
Subsystem of Gut microbiome atlas model msp_0252, a genome-scale metabolic model of unclassified Ruminiclostridium (metagenomic species pangenome msp_0252). It holds 7 reactions.
The model file names no subsystems; reactions are grouped by the subsystem or pathway that their identifiers have in BiGG, VMH, KEGG or MetaCyc, so a group may be only a fragment of its pathway.

- H2O + 3-Deoxy-D-manno-octulosonate8-phosphate -> Phosphate + H+ + KDO in the cytosol. 3-Deoxy-D-manno-octulosonate-8-phosphate 8-phosphohydrolase (EC 3.1.3.45), no gene assigned.
- CTP + KDO -> PPi + CMP-KDO in the cytosol. CTP:3-deoxy-D-manno-octulosonate cytidylyltransferase (EC 2.7.7.38), no gene assigned.
- CMP-KDO + Lipid IV(A) <-> CMP + KDO-lipid IV(A) in the cytosol. 3-deoxy-D-manno-octulosonic acid transferase (EC 2.-.-.-), no gene assigned.
- CMP-KDO + KDO-lipid IV(A) <-> CMP + kdo2-lipid iva in the cytosol. 3-deoxy-D-manno-octulosonic acid transferase (EC 2.-.-.-), no gene assigned.
- H2O + UDP-3-O-(beta-hydroxymyristoyl)-N-acetylglucosamine -> Acetate + UDP-3-O-(beta-hydroxymyristoyl)-D-glucosamine in the cytosol. UDP-3-O-acetylglucosamine deacetylase (EC 3.5.1.-), no gene assigned.
- Sedoheptulose7-phosphate <-> D-Glycero-D-manno-heptose7-phosphate in the cytosol. sedoheptulose 7-phosphate isomerase (EC 5.-.-.-), no gene assigned.
- H2O + D-Glycero-D-manno-heptose1-7-bisphosphate -> Phosphate + H+ + D-Glycero-D-manno-heptose1-phosphate in the cytosol. D-glycero-D-manno-heptose 1,7-bisphosphate phosphatase (EC 3.1.-.-), no gene assigned.